Glycerophospholipid metabolism in Metabacillus idriensis

Class: Membrane lipid metabolism. Proteins placed by automatic annotation (unreviewed entries).

Member: glycerol-3-phosphate dehydrogenase [NAD(P)(+)] (EC 1.1.1.94); glycerol-3-phosphate dehydrogenase (NAD(+)) (EC 1.1.1.8). Genes: gpsA (GJU41_17130, A0A6I2MBV4)
  sn-glycerol 3-phosphate + NAD(+) = dihydroxyacetone phosphate + NADH + H(+) [RHEA:11092]
  sn-glycerol 3-phosphate + NADP(+) = dihydroxyacetone phosphate + NADPH + H(+) [RHEA:11096]
Member: heptaprenylglyceryl phosphate synthase (EC 2.5.1.n9). Genes: pcrB (GJU41_14480, A0A6I2MD25)
  sn-glycerol 1-phosphate + all-trans-heptaprenyl diphosphate = 3-heptaprenyl-sn-glycero-1-phosphate + diphosphate [RHEA:33495]
